Tetrahydrofolate biosynthesis in Pontibacter mangrovi

Class: Cofactor biosynthesis. Proteins placed by automatic annotation (unreviewed entries).

Sub-pathway: 2-amino-4-hydroxy-6-hydroxymethyl-7,8-dihydropteridine diphosphate from 7,8-dihydroneopterin triphosphate
Step 3 of 4: dihydroneopterin aldolase (EC 4.1.2.25). Genes: folB (FJM65_06455, A0A501WCT6)
  7,8-dihydroneopterin = 6-hydroxymethyl-7,8-dihydropterin + glycolaldehyde [RHEA:10540]

Sub-pathway: 5,6,7,8-tetrahydrofolate from 7,8-dihydrofolate
Step 1 of 1: dihydrofolate reductase (EC 1.5.1.3). Genes: FJM65_16250 (A0A501WBI8)
  (6S)-5,6,7,8-tetrahydrofolate + NADP(+) = 7,8-dihydrofolate + NADPH + H(+) [RHEA:15009]

Not placed at a step:
Other members. Genes: folK (FJM65_16010, A0A501W6B3)
